A KEGG organism pathway
Organism: Phyllostomus discolor (pale spear-nosed bat) (Eukaryotes > Animals > Mammals > Chiroptera)
Genes are placed on KEGG's reference pathway by orthology. The organism may not use every step.

Reaction sequence 1
1. D-Galactose <=> alpha-D-Galactose (R10619, EC 5.1.3.3). Catalysed by aldose 1-epimerase: GALM (114499519).
2. alpha-D-Galactose => alpha-D-Galactose 1-phosphate. ATP + alpha-D-Galactose <=> ADP + alpha-D-Galactose 1-phosphate (R01092, EC 2.7.1.6). Catalysed by galactokinase: GALK1 (114502669).
3. alpha-D-Galactose 1-phosphate + UDP-glucose <=> UDP-alpha-D-galactose + D-Glucose 1-phosphate. UDP-glucose + alpha-D-Galactose 1-phosphate <=> D-Glucose 1-phosphate + UDP-alpha-D-galactose (R00955, EC 2.7.7.12). Catalysed by UDPglucose--hexose-1-phosphate uridylyltransferase: GALT (114499583).
4. UDP-alpha-D-galactose <=> UDP-glucose. UDP-glucose <=> UDP-alpha-D-galactose (R00291, EC 5.1.3.2). Catalysed by UDP-glucose 4-epimerase: GALE (114496449).

Further reactions
* D-Galactose <=> Galactitol. D-Galactose + NADH + H+ <=> Galactitol + NAD+ (R01093, EC 1.1.1.21). Catalysed by aldehyde reductase: AKR1B1 (114507702).
* D-Tagatose 6-phosphate <=> D-Tagatose 1,6-bisphosphate. D-Tagatose 6-phosphate + ATP <=> D-Tagatose 1,6-bisphosphate + ADP (R03236, EC 2.7.1.11). Catalysed by 6-phosphofructokinase 1: PFKL (114490783), PFKP (114492584), PFKM (114512726).
* D-Tagatose 6-phosphate <=> D-Tagatose 1,6-bisphosphate. CTP + D-Tagatose 6-phosphate <=> CDP + D-Tagatose 1,6-bisphosphate (R03237, EC 2.7.1.11). Catalysed by 6-phosphofructokinase 1: PFKL, PFKP, PFKM.
* D-Tagatose 6-phosphate <=> D-Tagatose 1,6-bisphosphate. UTP + D-Tagatose 6-phosphate <=> UDP + D-Tagatose 1,6-bisphosphate (R03238, EC 2.7.1.11). Catalysed by 6-phosphofructokinase 1: PFKL, PFKP, PFKM.
* D-Tagatose 6-phosphate <=> D-Tagatose 1,6-bisphosphate. ITP + D-Tagatose 6-phosphate <=> IDP + D-Tagatose 1,6-bisphosphate (R03239, EC 2.7.1.11). Catalysed by 6-phosphofructokinase 1: PFKL, PFKP, PFKM.
* D-Galactose <=> Galactitol. D-Galactose + NADPH + H+ <=> Galactitol + NADP+ (R01095, EC 1.1.1.21). Catalysed by aldehyde reductase: AKR1B1.
* UDP-alpha-D-galactose => Lactose. UDP-alpha-D-galactose + D-Glucose <=> UDP + Lactose (R00503, EC 2.4.1.22). Catalysed by alpha-lactalbumin: LALBA (114513048); beta-1,4-galactosyltransferase 1: B4GALT1 (114507957); beta-1,4-galactosyltransferase 2: B4GALT2 (114497461).
* Lactose => alpha-D-Glucose + D-Galactose. Lactose + H2O <=> alpha-D-Glucose + D-Galactose (R01678, EC 3.2.1.108, 3.2.1.23). Catalysed by lactase-phlorizin hydrolase: LCT (114495149); beta-galactosidase: GLB1 (114501877).
* alpha-D-Glucose <=> alpha-D-Glucose 6-phosphate. ATP + alpha-D-Glucose <=> ADP + alpha-D-Glucose 6-phosphate (R01786, EC 2.7.1.1, 2.7.1.2). Catalysed by hexokinase: HK1 (114496129), HKDC1 (114496733), HK2 (114499758), HK3 (114509614); glucokinase: GCK (114490225).
* alpha-D-Glucose 6-phosphate <=> alpha-D-Glucose. alpha-D-Glucose 6-phosphate + H2O <=> alpha-D-Glucose + Orthophosphate (R01788, EC 3.1.3.9). Catalysed by glucose-6-phosphatase: G6PC2 (114495657), G6PC3 (114503171), G6PC1 (114503377).
* alpha-D-Galactosyl-(1->3)-1D-myo-inositol <=> D-Galactose + myo-Inositol. alpha-D-Galactosyl-(1->3)-1D-myo-inositol + H2O <=> myo-Inositol + D-Galactose (R01194, EC 3.2.1.22). Catalysed by alpha-galactosidase: GLA (114504995).
* Raffinose => Sucrose. Raffinose + H2O <=> D-Galactose + Sucrose (R01103, EC 3.2.1.22). Catalysed by alpha-galactosidase: GLA.
* Sucrose => D-Glucose + D-Fructose. Sucrose + H2O <=> D-Fructose + D-Glucose (R00801, EC 3.2.1.10, 3.2.1.20, 3.2.1.48). Catalysed by alpha-glucosidase: 118499104; sucrase-isomaltase: SI (114490799); maltase-glucoamylase: MGAM (114507354), MGAM2 (118497205); lysosomal alpha-glucosidase: GAA (114504205); neutral alpha-glucosidase C: GANC (114493112).
* Melibiose => D-Galactose + D-Glucose. Melibiose + H2O <=> D-Galactose + D-Glucose (R01101, EC 3.2.1.22). Catalysed by alpha-galactosidase: GLA.
* Stachyose => D-Galactose + Raffinose. Stachyose + H2O <=> Raffinose + D-Galactose (R03634, EC 3.2.1.22). Catalysed by alpha-galactosidase: GLA.
* D-Gal alpha 1->6D-Gal alpha 1->6D-Glucose => Melibiose + D-Galactose. D-Gal alpha 1->6D-Gal alpha 1->6D-Glucose + H2O <=> D-Galactose + Melibiose (R05549, EC 3.2.1.22). Catalysed by alpha-galactosidase: GLA.
* D-Glucose 1-phosphate <=> UDP-glucose. UTP + D-Glucose 1-phosphate <=> Diphosphate + UDP-glucose (R00289, EC 2.7.7.9). Catalysed by UTP--glucose-1-phosphate uridylyltransferase: UGP2 (114498605).
* D-Glucose 1-phosphate <=> alpha-D-Glucose 6-phosphate (R00959, EC 5.4.2.2). Catalysed by phosphoglucomutase: PGM1 (114496494); phosphoglucomutase / phosphopentomutase: PGM2 (114491830).
* 3-beta-D-Galactosyl-sn-glycerol <=> Glycerol + D-Galactose. 3-beta-D-Galactosyl-sn-glycerol + H2O <=> D-Galactose + Glycerol (R01104, EC 3.2.1.22). Catalysed by alpha-galactosidase: GLA.
* Epimelibiose <=> D-Mannose + D-Galactose. Epimelibiose + H2O <=> D-Mannose + D-Galactose (R01329, EC 3.2.1.22). Catalysed by alpha-galactosidase: GLA.
* Melibiitol <=> D-Sorbitol + D-Galactose. Melibiitol + H2O <=> D-Sorbitol + D-Galactose (R02926, EC 3.2.1.22). Catalysed by alpha-galactosidase: GLA.

Name of this pathway: Galactose metabolism - Phyllostomus discolor (pale spear-nosed bat)
KEGG pathway pdic00052
Class: Metabolism > Carbohydrate metabolism

Modules complete in this genome
* Galactose degradation, Leloir pathway, galactose => alpha-D-glucose-1P (M00632)
* UDP-Gal biosynthesis, Gal => UDP-Gal (M00554)
